Pathway: Ribosome biogenesis in eukaryotes - Euwallacea fornicatus (polyphagous shot-hole borer)
KEGG pathway efor03008
Organism: Euwallacea fornicatus (polyphagous shot-hole borer) (Eukaryotes > Animals > Insects > Coleoptera)
The steps and any description are KEGG's general ones. This genome's genes are matched to them by orthology.
Only part of this genome's gene assignments is listed here.
Class: Genetic Information Processing > Translation

Ribosomes are the cellular factories responsible for making proteins. In eukaryotes, ribosome biogenesis involves the production and correct assembly of four rRNAs and about 80 ribosomal proteins. It requires hundreds of factors not present in the mature particle. In the absence of these proteins, ribosome biogenesis is stalled and cell growth is terminated even under optimal growth conditions. The primary pre-rRNA transcript is assembled into the 90S pre-ribosome, which contains both 40S and 60S assembly factors. Within this complex, the pre-rRNA is cleaved. pre-60S ribosomes are subjected to several sequential processing steps in the nucleoplasm involving numerous assembly intermediates before it is exported to the cytoplasm and matured into the 60S ribosomal subunit. The pre-40S ribosome is matured to the small ribosomal subunit in the cytoplasm by cleavage.

## Genes
Pop1 (136345881): (RefSeq) ribonucleases P\/MRP protein subunit POP1 [K01164; EC 3.1.26.5]
136340126: casein kinase II subunit alpha [K03097; EC 2.7.11.1]
CkIIalpha (136350776): casein kinase II subunit alpha [K03097; EC 2.7.11.1]
CkIIbeta (136343026): casein kinase II subunit beta [K03115]
eIF6 (136344575): translation initiation factor 6 [K03264]
Pop5 (136343262): (RefSeq) ribonuclease P\/MRP protein subunit POP5 [K03537; EC 3.1.26.5]
Pop4 (136342390): (RefSeq) ribonuclease P protein subunit p29 isoform X1 [K03538; EC 3.1.26.5]
Rpp30 (136341177): (RefSeq) ribonuclease P protein subunit p30 isoform X1 [K03539; EC 3.1.26.5]
drosha (136345914): ribonuclease III [K03685; EC 3.1.26.3]
Non1 (136342037): nucleolar GTP-binding protein [K06943]
RIOK1 (136342835): RIO kinase 1 [K07178; EC 2.7.11.1]
RIOK2 (136339730): RIO kinase 2 [K07179; EC 2.7.11.1]
Nmd3 (136345525): 60S ribosomal export protein NMD3 [K07562]
Ran (136343136): GTP-binding nuclear protein Ran [K07936]
Rtc1 (136344755): RNA 3'-terminal phosphate cyclase-like protein [K11108]
Gar1 (136346289): H/ACA ribonucleoprotein complex subunit 1 [K11128]
NHP2 (136350559): H/ACA ribonucleoprotein complex subunit 2 [K11129]
Nop10 (136350108): H/ACA ribonucleoprotein complex subunit 3 [K11130]
Nop60B (136348288): H/ACA ribonucleoprotein complex subunit 4 [K11131; EC 5.4.99.-]
136350869: RNA-binding protein NOB1 [K11883]
pcm (136341962): 5'-3' exoribonuclease 1 [K12618; EC 3.1.13.-]
Rat1 (136346741): 5'-3' exoribonuclease 2 [K12619; EC 3.1.13.-]
hoip (136346161): U4/U6 small nuclear ribonucleoprotein SNU13 [K12845]
136339043: oligoribonuclease [K13288; EC 3.1.-.-]
Nxt1 (136347709): NTF2-related export protein 1/2 [K14285]
emb (136346404): exportin-1 [K14290]
l(1)G0020 (136347898): N-acetyltransferase 10 [K14521; EC 2.3.1.-]
136340369: uncharacterized protein [K14523; EC 3.1.26.5]
Rpp25 (136349550): (RefSeq) ribonuclease P protein subunit p25-like protein [K14525; EC 3.1.26.5]
Rpp20 (136340178): (RefSeq) ribonuclease P protein subunit p20 [K14527; EC 3.1.26.5]
136350634: ribosome assembly protein 1 [K14536; EC 3.6.5.-]
Ns2 (136338904): nuclear GTP-binding protein [K14537]
Ns1 (136348741): nuclear GTP-binding protein [K14538]
Ns3 (136349651): large subunit GTPase 1 [K14539; EC 3.6.1.-]
Mat89Ba (136342101): U3 small nucleolar RNA-associated protein 22 [K14544]
136344971: ribosomal RNA-processing protein 7 [K14545]
136346139: U3 small nucleolar RNA-associated protein 5 [K14546]
l(3)72Dn (136348337): U3 small nucleolar RNA-associated protein 4 [K14548]
136340079: U3 small nucleolar RNA-associated protein 15 [K14549]
l(2)05287 (136346365): NET1-associated nuclear protein 1 (U3 small nucleolar RNA-associated protein 17) [K14552]
wcd (136346068): U3 small nucleolar RNA-associated protein 18 [K14553]
136344156: U3 small nucleolar RNA-associated protein 21 [K14554]
136340327: U3 small nucleolar RNA-associated protein 13 [K14555]
136346347: U3 small nucleolar RNA-associated protein 12 [K14556]
136348963: periodic tryptophan protein 2 [K14558]
136347392: U3 small nucleolar RNA-associated protein MPP10 [K14559]
136345401: U3 small nucleolar ribonucleoprotein protein IMP3 [K14560]
136346454: U3 small nucleolar ribonucleoprotein protein IMP4 [K14561]
Fib (136344679): rRNA 2'-O-methyltransferase fibrillarin [K14563; EC 2.1.1.-]
Nop56 (136348339): nucleolar protein 56 [K14564]
nop5 (136339507): nucleolar protein 58 [K14565]
Bka (136344082): U3 small nucleolar RNA-associated protein 24 [K14566]
136340019: U3 small nucleolar RNA-associated protein 14 [K14567]
136341629: ribosome biogenesis protein BMS1 [K14569]
Rexo5 (136339551): RNA exonuclease 5 [K14570; EC 3.1.-.-]
smid (136348385): ribosome biogenesis ATPase [K14571]
136339095: midasin [K14572]
136343518: nucleolar protein 4 [K14573]
Sbds (136342446): ribosome maturation protein SDO1 [K14574]
136342954: ATPase family gene 2 protein homolog A [K14575]
Ak6 (136344620): adenylate kinase [K18532; EC 2.7.4.3]
